Chorismate biosynthesis

Organism: Avena sativa
Source: Plant Reactome R-ASA-1119430; GO: chorismate biosynthetic process (GO:0009423)

Inferred computationally, by protein orthology, from the curated rice pathway; names of forms and residue numbers follow that pathway's proteins.

Parent pathway: Amino acid biosynthesis

Steps, following the curated links (steps without a link are placed after those that make their inputs):

(1) 2-dehydro-3-deoxyphosphoheptonate aldolase
D-erythrose-4-phosphate + H2O + PEP → 3-deoxy-D-arabino-heptulosonate-7-phosphate + Pi
Location: plastid stroma
Catalysed by: 3-deoxy-7-phosphoheptulonate synthase, 3-deoxy-7-phosphoheptulonate synthase activity (EC 2.5.1.54)
Where:
  PEP = phosphonatoenolpyruvate
  3-deoxy-D-arabino-heptulosonate-7-phosphate = 7-phospho-2-dehydro-3-deoxy-D-arabino-heptonic acid
  3-deoxy-7-phosphoheptulonate synthase = any of Homologues of phospho-2-dehydro-3-deoxyheptonate aldolase (LOC_OS03G27230.1), Homologues of phospho-2-dehydro-3-deoxyheptonate aldolase (LOC_OS08G37790.1), Homologues of phospho-2-dehydro-3-deoxyheptonate aldolase (LOC_OS07G42960.1)
  Homologues of phospho-2-dehydro-3-deoxyheptonate aldolase (LOC_OS03G27230.1) = any of AVESA.00001b.r3.5Ag0000911, AVESA.00001b.r3.5Dg0000494, AVESA.00001b.r3.4Cg0002735
  Homologues of phospho-2-dehydro-3-deoxyheptonate aldolase (LOC_OS08G37790.1) = any of AVESA.00001b.r3.5Cg0000414, AVESA.00001b.r3.7Ag0001872
  Homologues of phospho-2-dehydro-3-deoxyheptonate aldolase (LOC_OS07G42960.1) = any of AVESA.00001b.r3.4Cg0000695, AVESA.00001b.r3.6Ag0002529, AVESA.00001b.r3.2Cg0000235
Next: step 2

(2) 3-dehydroquinate synthase
3-deoxy-D-arabino-heptulosonate-7-phosphate → 3DHQ + Pi
Location: plastid stroma
Catalysed by: Homologues of 3-dehydroquinate synthase (LOC_OS09G36800.1), 3-dehydroquinate synthase activity (EC 4.2.3.4)
Where:
  3DHQ = 3-dehydroquinate
  Homologues of 3-dehydroquinate synthase (LOC_OS09G36800.1) = any of AVESA.00001b.r3.5Dg0002588, AVESA.00001b.r3.5Cg0002666, AVESA.00001b.r3.5Ag0003083
Next: step 3

(3) 3-dehydroquinate dehydratase
3DHQ → 3-dehydro-shikimate + H2O
Location: plastid stroma
Catalysed by: Homologues of bifunctional 3-dehydroquinate dehydratase/shikimate dehydrogenase,chloroplast precursor (LOC_OS01G27750.1), 3-dehydroquinate dehydratase activity (EC 4.2.1.10)
Where:
  3-dehydro-shikimate = 3-dehydroshikimic acid
  Homologues of bifunctional 3-dehydroquinate dehydratase/shikimate dehydrogenase,chloroplast precursor (LOC_OS01G27750.1) = any of AVESA.00001b.r3.3Dg0000801, AVESA.00001b.r3.3Ag0001222, AVESA.00001b.r3.3Cg0001463
Next: step 4

(4) Shikimate 5-dehydrogenase
3-dehydro-shikimate + NADPH → SKM + NADP+
Location: plastid stroma
Catalysed by: Homologues of bifunctional 3-dehydroquinate dehydratase/shikimate dehydrogenase,chloroplast precursor (LOC_OS01G27750.1), shikimate 3-dehydrogenase (NADP+) activity (EC 1.1.1.25)
Where:
  SKM = shikimic acid
Next: step 5

(5) shikimate-kinase
SKM + ATP → SKMP + ADP
Location: plastid stroma
Catalysed by: Shikimate kinase, shikimate kinase activity (EC 2.7.1.71)
Where:
  SKMP = 3-phosphoshikimic acid
  Shikimate kinase = any of Homologues of shikimate kinase (LOC_OS04G54800.1), Homologues of shikimate kinase (LOC_OS02G51410.1), Homologues of shikimate kinase (LOC_OS01G01302.1), AVESA.00001b.r3.1Cg0001624, AVESA.00001b.r3.2Dg0000058, Homologues of CS domain containing protein (LOC_OS10G42700.1)
  Homologues of shikimate kinase (LOC_OS04G54800.1) = any of AVESA.00001b.r3.2Ag0002210, AVESA.00001b.r3.2Dg0002134
  Homologues of shikimate kinase (LOC_OS02G51410.1) = any of AVESA.00001b.r3.6Cg0002750, AVESA.00001b.r3.6Dg0000529, AVESA.00001b.r3.6Ag0000814
  Homologues of shikimate kinase (LOC_OS01G01302.1) = any of AVESA.00001b.r3.7Cg0001466, AVESA.00001b.r3.4Dg0001219
  Homologues of CS domain containing protein (LOC_OS10G42700.1) = any of AVESA.00001b.r3.1Dg0001042, AVESA.00001b.r3.1Cg0001775, AVESA.00001b.r3.1Ag0001049

(6) Chorismate synthase
5-enolpyruvyl-shikimate-3-phosphate + Pi → CRSM
Location: plastid stroma
Catalysed by: Homologues of chorismate synthase 2 (LOC_OS03G14990.1), chorismate synthase activity (EC 4.2.3.5)
Where:
  5-enolpyruvyl-shikimate-3-phosphate = 5-O-(1-carboxyvinyl)-3-phosphoshikimic acid
  CRSM = chorismic acid
  Homologues of chorismate synthase 2 (LOC_OS03G14990.1) = any of AVESA.00001b.r3.4Cg0003506, AVESA.00001b.r3.1Dg0002856, AVESA.00001b.r3.7Dg0003499, AVESA.00001b.r3.5Ag0000308

Genes (30): AVESA.00001b.r3.1Ag0001049, AVESA.00001b.r3.1Cg0001624, AVESA.00001b.r3.1Cg0001775, AVESA.00001b.r3.1Dg0001042, AVESA.00001b.r3.1Dg0002856, AVESA.00001b.r3.2Ag0002210, AVESA.00001b.r3.2Cg0000235, AVESA.00001b.r3.2Dg0000058, AVESA.00001b.r3.2Dg0002134, AVESA.00001b.r3.3Ag0001222, AVESA.00001b.r3.3Cg0001463, AVESA.00001b.r3.3Dg0000801, AVESA.00001b.r3.4Cg0000695, AVESA.00001b.r3.4Cg0002735, AVESA.00001b.r3.4Cg0003506, AVESA.00001b.r3.4Dg0001219, AVESA.00001b.r3.5Ag0000308, AVESA.00001b.r3.5Ag0000911, AVESA.00001b.r3.5Ag0003083, AVESA.00001b.r3.5Cg0000414, AVESA.00001b.r3.5Cg0002666, AVESA.00001b.r3.5Dg0000494, AVESA.00001b.r3.5Dg0002588, AVESA.00001b.r3.6Ag0000814, AVESA.00001b.r3.6Ag0002529, AVESA.00001b.r3.6Cg0002750, AVESA.00001b.r3.6Dg0000529, AVESA.00001b.r3.7Ag0001872, AVESA.00001b.r3.7Cg0001466, AVESA.00001b.r3.7Dg0003499